Protein modification > phosphorylation > protein serine/threonine phosphatase superfamily > PPM/PP2C Mn/Mg-dependent phosphatase families > clade F phosphatase
Populus trichocarpa, MapMan bin assignment (PLAZA 5.0)

Identifier: 18.4.25.2.6
Parent bin: Protein modification > phosphorylation > protein serine/threonine phosphatase superfamily > PPM/PP2C Mn/Mg-dependent phosphatase families

Genes assigned to this bin (13):
LOC7461778, LOC7453834, LOC18106782, LOC7489167, LOC7468895, LOC7462318, LOC18095561, LOC7493185, LOC7466431, LOC7465447, LOC18107895, LOC7492438, LOC7487241
